Organism: Frigoriglobus tundricola PL17, genome GCF_013128195.2 (Planctomycetota); 30 of 33 orthologous groups of one pathway present.

- RplA, Ribosomal protein L1 (COG0081): FTUN_RS32575 (WP_227254559.1, 302 aa)
- RplB, Ribosomal protein L2 (COG0090): FTUN_RS22820 (WP_171472872.1, 292 aa)
- RplC, Ribosomal protein L3 (COG0087): FTUN_RS10655 (WP_315854414.1, 211 aa)
- RplD, Ribosomal protein L4 (COG0088): FTUN_RS22810 (WP_171472870.1, 259 aa)
- RplE, Ribosomal protein L5 (COG0094): FTUN_RS22865 (WP_171472879.1, 190 aa)
- RplF, Ribosomal protein L6P/L9E (COG0097): FTUN_RS22880 (WP_171472882.1, 181 aa)
- RplI, Ribosomal protein L9 (COG0359): FTUN_RS07975 (WP_171470296.1, 191 aa)
- RplJ, Ribosomal protein L10 (COG0244): FTUN_RS32580 (WP_171474569.1, 182 aa)
- RplK, Ribosomal protein L11 (COG0080): FTUN_RS32570 (WP_171474568.1, 155 aa)
- RplL, Ribosomal protein L7/L12 (COG0222): FTUN_RS32585 (WP_171474570.1, 129 aa), FTUN_RS38900 (WP_171475670.1, 263 aa)
- RplM, Ribosomal protein L13 (COG0102): FTUN_RS05380 (WP_171469848.1, 143 aa)
- RplN, Ribosomal protein L14 (COG0093): FTUN_RS22855 (WP_052556863.1, 121 aa)
- RplO, Ribosomal protein L15 (COG0200): FTUN_RS22895 (WP_171472885.1, 178 aa)
- RplP, Ribosomal protein L16/L10AE (COG0197): FTUN_RS22840 (WP_171472876.1, 152 aa)
- RplQ, Ribosomal protein L17 (COG0203): FTUN_RS17780 (WP_171472008.1, 202 aa)
- RplR, Ribosomal protein L18 (COG0256): FTUN_RS22885 (WP_171472883.1, 174 aa)
- RplT, Ribosomal protein L20 (COG0292): FTUN_RS32440 (WP_171474549.1, 125 aa)
- RplU, Ribosomal protein L21 (COG0261): FTUN_RS30655 (WP_171474233.1, 121 aa)
- RplV, Ribosomal protein L22 (COG0091): FTUN_RS22830 (WP_171472874.1, 171 aa)
- RplW, Ribosomal protein L23 (COG0089): FTUN_RS22815 (WP_171472871.1, 121 aa)
- RplX, Ribosomal protein L24 (COG0198): FTUN_RS22860 (WP_171472878.1, 115 aa)
- RplY, Ribosomal protein L25 (general stress protein Ctc) (COG1825): FTUN_RS07995 (WP_171470300.1, 215 aa)
- RpmA, Ribosomal protein L27 (COG0211): FTUN_RS20360 (WP_171472463.1, 89 aa)
- RpmB, Ribosomal protein L28 (COG0227): FTUN_RS10185 (WP_171470688.1, 86 aa)
- RpmC, Ribosomal protein L29 (COG0255): FTUN_RS41315 (WP_227254412.1, 162 aa)
- RpmE, Ribosomal protein L31 (COG0254): FTUN_RS19600 (WP_171472328.1, 93 aa)
- RpmF, Ribosomal protein L32 (COG0333): FTUN_RS28720 (WP_171473891.1, 64 aa)
- RpmG, Ribosomal protein L33 (COG0267): FTUN_RS30355 (WP_171474179.1, 56 aa)
- RpmI, Ribosomal protein L35 (COG0291): FTUN_RS32435 (WP_171474548.1, 68 aa)
- RpmJ, Ribosomal protein L36 (COG0257): FTUN_RS17755 (WP_052556838.1, 37 aa)
Not found in this genome: RplS (COG0335), RpmD (COG1841), RpmH (COG0230)

Pathway or system: Ribosome 50S subunit.
